L-proline biosynthesis in Thermoflexus hugenholtzii JAD2

Class: Amino-acid biosynthesis. Proteins placed by automatic annotation (unreviewed entries).

Sub-pathway: L-proline from L-glutamate 5-semialdehyde
Step 1 of 1: pyrroline-5-carboxylate reductase (EC 1.5.1.2). Genes: proC (SAMN02746019_00015920, A0A212RJ05)
  L-proline + NAD(+) = (S)-1-pyrroline-5-carboxylate + NADH + 2 H(+) [RHEA:14105]
  L-proline + NADP(+) = (S)-1-pyrroline-5-carboxylate + NADPH + 2 H(+) [RHEA:14109]

Not placed at a step:
Other members. Genes: SAMN02746019_00013540 (A0A212R636)
